# Nucleotide metabolism > purines > extracellular ATP > adenine uptake transporter (AZG)

Organism: Prasinoderma coloniale
Source: MapMan bin assignment (PLAZA 5.0)

Genes assigned to this bin (2):
- PRCOL_00001668
- PRCOL_00006252

Identifier: 6.1.6.5
Parent bin: Nucleotide metabolism > purines > extracellular ATP
